A KEGG organism pathway
Organism: Lactobacillus kefiranofaciens subsp. kefiranofaciens (Prokaryotes > Bacteria > Bacilli > Lactobacillus)
The steps and any description are KEGG's general ones. This genome's genes are matched to them by orthology.

Genes
* WANG_0516: Endonuclease III [K10773; EC 3.2.2.-, 4.2.99.18]
* ung (WANG_0949): Uracil-DNA glycosylase [K03648; EC 3.2.2.27]
* WANG_1670: possible 3-methyladenine DNA glycosylase [K03652; EC 3.2.2.21]
* WANG_0241: Formamidopyrimidine-DNA glycosylase [K10563; EC 3.2.2.23, 4.2.99.18]
* WANG_1710: DNA-3-methyladenine glycosidase [K01246; EC 3.2.2.20]
* dpo (WANG_0421): Uracil-DNA glycosylase family protein [K21929; EC 3.2.2.27]
* xthA (WANG_1629): Exodeoxyribonuclease III [K01142; EC 3.1.11.2]
* WANG_0240: DNA polymerase I [K02335; EC 2.7.7.7]
* recJ (WANG_0453): Single-stranded-DNA-specific exonuclease RecJ [K07462; EC 3.1.-.-]
* WANG_1139: DNA ligase [K01972; EC 6.5.1.2]

This pathway is Base excision repair - Lactobacillus kefiranofaciens subsp. kefiranofaciens.
KEGG pathway lke03410
Class: Genetic Information Processing > Replication and repair

Base excision repair (BER) is the predominant DNA damage repair pathway for the processing of small base lesions, derived from oxidation and alkylation damages. BER is normally defined as DNA repair initiated by lesion-specific DNA glycosylases and completed by either of the two sub-pathways: short-patch BER where only one nucleotide is replaced and long-patch BER where 2-13 nucleotides are replaced. Each sub-pathway of BER relies on the formation of protein complexes that assemble at the site of the DNA lesion and facilitate repair in a coordinated fashion. This process of complex formation appears to provide an increase in specificity and efficiency to the BER pathway, thereby facilitating the maintenance of genome integrity by preventing the accumulation of highly toxic repair intermediates.
